Pathway: Insulin signaling pathway - Haliaeetus leucocephalus (bald eagle)
KEGG pathway hle04910
Organism: Haliaeetus leucocephalus (bald eagle) (Eukaryotes > Animals > Birds > Accipitriformes)
Genes are placed on KEGG's reference pathway by orthology. The organism may not use every step.
Only part of this genome's gene assignments is listed here.
Class: Organismal Systems > Endocrine system

Interactions and regulation (reference wiring, genes placed by orthology):
  Key: -> activation, -| inhibition, => induced expression, =| repressed expression, --- binding, -+- dissociation, ..> indirect effect, -/- lost interaction, ... state change.
  SORBS1 --- FLOT1/FLOT2
  RAPGEF1 --- CBL/CBLB
  RAPGEF1 -> RHOQ
  CRK/CRKL -> RHOQ
  EXOC7 --- RHOQ
  SOCS1 group (SOCS1, SOCS2, SOCS3, SOCS4) -| INSR (dephosphorylation)
  INSR -> SH2B2; CBL/CBLB; SHC1 group (SHC1, SHC2, SHC3, SHC4); IRS1/IRS4/IRS2 (phosphorylation)
  SH2B2 -> CBL/CBLB (inhibition)
  IRS1/IRS4/IRS2 -> GRB2; PIK3CB group (PIK3CB, PIK3CA, PIK3CD, PIK3R2, PIK3R1, PIK3R3)
  PIK3CB group -> PRKCZ/PRKCI; PDPK1; the complex of RPTOR + MTOR via Phosphatidylinositol-3,4,5-trisphosphate
  PRKCZ/PRKCI ..> SREBF1
  SREBF1 -> ACACA/ACACB; FASN; GCK group (GCK, HK3, HK1, HKDC1) (indirect effect)
  PDPK1 -> AKT3/AKT2/AKT1; RPS6KB1 (phosphorylation)
  PDPK1 -> PRKCZ/PRKCI (phosphorylation)
  AKT3/AKT2/AKT1 -> PDE3B; the complex of RPTOR + MTOR (phosphorylation)
  AKT3/AKT2/AKT1 -| FOXO1; GSK3B; TSC2 (phosphorylation)
  AKT3/AKT2/AKT1 ..> PPP1CA group (PPP1CA, PPP1CB, PPP1CC, PPP1R3C, PPP1R3D, PPP1R3A, PPP1R3B, 104828956 [PPP1R3], 104839437 [PPP1R3])
  GSK3B -| GYS2 (phosphorylation)
  GYS2 -> Starch
  FOXO1 -+- PPARGC1A
  FOXO1 => G6PC2/G6PC3/G6PC1; 104832466 [FBP]; PCK1/104835263 [pckA]
  PPP1CA group -| PHKG1 group (PHKG1, CALM3, CALML4, CALM2, CALM1, PHKA1, PHKA2, PHKB, 104840235 [CALM]) (dephosphorylation)
  PPP1CA group -> GYS2 (dephosphorylation)
  PHKG1 group -> PYGB/PYGL (phosphorylation)
  PYGB/PYGL -| Starch
  PDE3B -| 3',5'-Cyclic AMP
  3',5'-Cyclic AMP -> PRKACB group (PRKACB, PRKAR1B, PRKAR2A, PRKAR1A, PRKAR2B)
  the complex of RPTOR + MTOR -> RPS6KB1 (phosphorylation)
  the complex of RPTOR + MTOR -| EIF4EBP1 (phosphorylation)
  EIF4EBP1 -| EIF4E2/EIF4E1B/EIF4E
  RPS6KB1 -> RPS6
  GRB2 -> SOS1/SOS2
  SOS1/SOS2 -> HRAS/KRAS/NRAS
  HRAS/KRAS/NRAS -> BRAF/RAF1
  BRAF/RAF1 -> MAP2K1/MAP2K2 (phosphorylation)
  MAP2K1/MAP2K2 -> MAPK1 (phosphorylation)
  MAPK1 -> MKNK2 (phosphorylation)
  MKNK2 -> EIF4E2/EIF4E1B/EIF4E (phosphorylation)
  SHC1 group -> GRB2
  PTPN1 -| INSR; IRS1/IRS4/IRS2 (dephosphorylation)
  INPPL1/104834863 [SHIP2] -| Phosphatidylinositol-3,4,5-trisphosphate
  INPP5A -| Phosphatidylinositol-3,4,5-trisphosphate
  PRKAA1 group (PRKAA1, PRKAB1, PRKAB2, PRKAG1, PRKAG3, PRKAG2) -| ACACA/ACACB (phosphorylation)
  INS -> INSR
  MAPK8/MAPK10/MAPK9 -| IRS1/IRS4/IRS2 (phosphorylation)
  IKBKB -| IRS1/IRS4/IRS2 (phosphorylation)
  PTPRF -| INSR; IRS1/IRS4/IRS2 (dephosphorylation)
  PTPRF ..> SHC1 group
  the complex of TSC2 + TSC1 -| RHEB
  RHEB -> the complex of RPTOR + MTOR

Genes:
  FASN (104832124): fatty acid synthase, animal type [K00665; EC 2.3.1.85]
  PYGB (104838197): glycogen phosphorylase [K00688; EC 2.4.1.1]
  PYGL (104839470): glycogen phosphorylase [K00688; EC 2.4.1.1]
  GYS2 (104836706): glycogen synthase [K00693; EC 2.4.1.11]
  GCK (104828909): hexokinase [K00844; EC 2.7.1.1]
  HK3 (104839105): hexokinase [K00844; EC 2.7.1.1]
  HK1 (104839582): hexokinase [K00844; EC 2.7.1.1]
  HKDC1 (104839583): hexokinase [K00844; EC 2.7.1.1]
  PHKG1 (104835544): phosphorylase b kinase gamma catalytic chain, skeletal muscle\/heart isoform [K00871; EC 2.7.11.19]
  PIK3CB (104832206): phosphatidylinositol-4,5-bisphosphate 3-kinase catalytic subunit alpha/beta/delta [K00922; EC 2.7.1.153]
  PIK3CA (104835107): phosphatidylinositol-4,5-bisphosphate 3-kinase catalytic subunit alpha/beta/delta [K00922; EC 2.7.1.153]
  PIK3CD (104837915): phosphatidylinositol-4,5-bisphosphate 3-kinase catalytic subunit alpha/beta/delta [K00922; EC 2.7.1.153]
  G6PC2 (104831564): glucose-6-phosphatase [K01084; EC 3.1.3.9]
  G6PC3 (104835255): glucose-6-phosphatase [K01084; EC 3.1.3.9]
  G6PC1 (104842957): glucose-6-phosphatase [K01084; EC 3.1.3.9]
  INPP5A (104840790): inositol polyphosphate 5-phosphatase INPP5A [K01106; EC 3.1.3.56]
  PCK1 (104833071): phosphoenolpyruvate carboxykinase, cytosolic [GTP] [K01596; EC 4.1.1.32]
  104835263: phosphoenolpyruvate carboxykinase [GTP], mitochondrial-like [K01596; EC 4.1.1.32]
  ACACB (104840951): acetyl-CoA carboxylase 2 [K01946; EC 6.4.1.2, 6.3.4.14, 2.1.3.15]
  CALM3 (104831527): calmodulin [K02183]
  CALML4 (104834752): calmodulin [K02183]
  CALM2 (104837405): calmodulin [K02183]
  104840235: calmodulin [K02183]
  CALM1 (104841855): calmodulin [K02183]
  PIK3R2 (104828487): phosphoinositide-3-kinase regulatory subunit alpha/beta/delta [K02649]
  PIK3R1 (104839910): phosphoinositide-3-kinase regulatory subunit alpha/beta/delta [K02649]
  PIK3R3 (104841050): phosphoinositide-3-kinase regulatory subunit alpha/beta/delta [K02649]
  HRAS (104828686): GTPase HRas [K02833]
  RPS6 (104829924): small subunit ribosomal protein S6e [K02991]
  GSK3B (104831713): glycogen synthase kinase-3 beta isoform X1 [K03083; EC 2.7.11.26]
  SOS1 (104828637): son of sevenless [K03099]
  SOS2 (104839461): son of sevenless [K03099]
  EIF4E2 (104835153): translation initiation factor 4E [K03259]
  EIF4E1B (104838963): translation initiation factor 4E [K03259]
  EIF4E (104843311): translation initiation factor 4E [K03259]
  104832466: fructose-1,6-bisphosphatase isozyme 2 [K03841; EC 3.1.3.11]
  PRKACB (104841114): cAMP-dependent protein kinase catalytic subunit beta isoform X1 [K04345; EC 2.7.11.11]
  GRB2 (104839170): growth factor receptor-bound protein 2 [K04364]
  BRAF (104830972): serine\/threonine-protein kinase B-raf isoform X1 [K04365; EC 2.7.11.1]
  RAF1 (104842226): RAF proto-oncogene serine\/threonine-protein kinase isoform X1 [K04366; EC 2.7.11.1]
  MAP2K1 (104834611): dual specificity mitogen-activated protein kinase kinase 1 [K04368; EC 2.7.12.2]
  MAP2K2 (104828537): dual specificity mitogen-activated protein kinase kinase 2 [K04369; EC 2.7.12.2]
  MAPK1 (104840603): mitogen-activated protein kinase 1 [K04371; EC 2.7.11.24]
  MKNK2 (104831210): MAP kinase-interacting serine\/threonine-protein kinase 2 [K04372; EC 2.7.11.1]
  CRK (104835560): C-crk adapter molecule crk [K04438]
  CRKL (104836650): C-crk adapter molecule crk [K04438]
  MAPK8 (104829319): mitogen-activated protein kinase 8 isoform X1 [K04440; EC 2.7.11.24]
  MAPK10 (104829902): mitogen-activated protein kinase 10 isoform X1 [K04440; EC 2.7.11.24]
  MAPK9 (104838882): mitogen-activated protein kinase 9 isoform X1 [K04440; EC 2.7.11.24]
  AKT3 (104828714): RAC-gamma serine\/threonine-protein kinase isoform X1 [K04456; EC 2.7.11.1]
  AKT2 (104831072): RAC-beta serine\/threonine-protein kinase isoform X1 [K04456; EC 2.7.11.1]
  AKT1 (104842044): RAC-alpha serine\/threonine-protein kinase [K04456; EC 2.7.11.1]
  INS (104829565): insulin [K04526]
  INSR (104828493): insulin receptor [K04527; EC 2.7.10.1]
  RPS6KB1 (104835660): ribosomal protein S6 kinase beta-1 [K04688; EC 2.7.11.1]
  SOCS1 (104838615): suppressor of cytokine signaling 1 [K04694]
  SOCS2 (104828284): suppressor of cytokine signaling 2 [K04695]
  SOCS3 (104832107): suppressor of cytokine signaling 3 [K04696]
  SOCS4 (104839489): suppressor of cytokine signaling 4 [K04697]
  CBL (104840490): E3 ubiquitin-protein ligase CBL [K04707; EC 2.3.2.27]
  PRKAR1B (104833535): cAMP-dependent protein kinase regulator [K04739]
  PRKAR2A (104834008): cAMP-dependent protein kinase regulator [K04739]
  PRKAR1A (104838707): cAMP-dependent protein kinase regulator [K04739]
  PRKAR2B (104840267): cAMP-dependent protein kinase regulator [K04739]
  PTPRF (104841082): receptor-type tyrosine-protein phosphatase F [K05695; EC 3.1.3.48]
  PTPN1 (104833098): tyrosine-protein phosphatase non-receptor type 1 [K05696; EC 3.1.3.48]
  PRKCI (104835082): protein kinase C iota type isoform X1 [K06069; EC 2.7.11.13]
  SORBS1 (104831893): sorbin and SH3 domain-containing protein 1 [K06086]
  PPP1CA (104833298): serine/threonine-protein phosphatase PP1 catalytic subunit [K06269; EC 3.1.3.16]
  PPP1CB (104837406): serine/threonine-protein phosphatase PP1 catalytic subunit [K06269; EC 3.1.3.16]
  PPP1CC (104840870): serine/threonine-protein phosphatase PP1 catalytic subunit [K06269; EC 3.1.3.16]
  PDPK1 (104833677): 3-phosphoinositide-dependent protein kinase 1 isoform X1 [K06276; EC 2.7.11.1]
  RAPGEF1 (104833890): Rap guanine nucleotide exchange factor 1 [K06277]
  SHC1 (104829653): SHC-transforming protein 1 [K06279]
  IRS4 (104832692): insulin receptor substrate 2 [K07187]
  IRS2 (104836952): insulin receptor substrate 2 [K07187]
  104828956: protein phosphatase 1 regulatory subunit 3A/B/C/D/E [K07189]
  PPP1R3C (104830176): protein phosphatase 1 regulatory subunit 3A/B/C/D/E [K07189]
  PPP1R3D (104833053): protein phosphatase 1 regulatory subunit 3A/B/C/D/E [K07189]
  PPP1R3A (104835822): protein phosphatase 1 regulatory subunit 3A/B/C/D/E [K07189]
  104839437: protein phosphatase 1 regulatory subunit 3A/B/C/D/E [K07189]
  PPP1R3B (104843287): protein phosphatase 1 regulatory subunit 3A/B/C/D/E [K07189]
  PHKA1 (104831475): phosphorylase kinase alpha/beta subunit [K07190]
  PHKA2 (104834140): phosphorylase kinase alpha/beta subunit [K07190]
  PHKB (104842593): phosphorylase kinase alpha/beta subunit [K07190]
  FLOT1 (104834127): flotillin [K07192]
  FLOT2 (104835593): flotillin [K07192]
  SH2B2 (104835512): SH2B adapter protein 2 [K07193]
  RHOQ (104837399): Ras homolog gene family, member Q [K07194]
  EXOC7 (104839192): exocyst complex component 7 [K07195]
  SREBF1 (104833721): sterol regulatory element-binding protein 1 [K07197]
  PRKAA1 (104843076): 5'-AMP-activated protein kinase catalytic subunit alpha-1 isoform X1 [K07198; EC 2.7.11.31]
  PRKAB1 (104836093): 5'-AMP-activated protein kinase, regulatory beta subunit [K07199]
  PRKAB2 (104840295): 5'-AMP-activated protein kinase, regulatory beta subunit [K07199]
  PRKAG1 (104831154): 5'-AMP-activated protein kinase, regulatory gamma subunit [K07200]
  PRKAG3 (104832150): 5'-AMP-activated protein kinase, regulatory gamma subunit [K07200]
  PRKAG2 (104843290): 5'-AMP-activated protein kinase, regulatory gamma subunit [K07200]
  FOXO1 (104841624): forkhead box protein O1 [K07201]
  PPARGC1A (104837613): alpha peroxisome proliferator-activated receptor gamma coactivator 1-alpha [K07202]
  MTOR (104837898): serine\/threonine-protein kinase mTOR [K07203; EC 2.7.11.1]
  RPTOR (104838680): regulatory associated protein of mTOR [K07204]
  EIF4EBP1 (104828813): eukaryotic translation initiation factor 4E binding protein 1 [K07205]
  TSC1 (104833882): tuberous sclerosis 1 [K07206]
  TSC2 (104833651): tuberous sclerosis 2 [K07207]
  RHEB (104829059): Ras homolog enriched in brain [K07208]
  IKBKB (104828788): inhibitor of nuclear factor kappa-B kinase subunit beta [K07209; EC 2.7.11.10]
  KRAS (104836701): GTPase KRas [K07827]
  NRAS (104838685): GTPase NRas [K07828]
  ACACA (104835680): acetyl-CoA carboxylase 1 isoform X1 [K11262; EC 6.4.1.2, 6.3.4.14, 2.1.3.15]
  PDE3B (104829525): cGMP-inhibited 3',5'-cyclic phosphodiesterase B [K13296; EC 3.1.4.17]
  104834863: phosphatidylinositol-3,4,5-trisphosphate 5-phosphatase 2 [K15909; EC 3.1.3.86]
  INPPL1 (104837562): phosphatidylinositol-3,4,5-trisphosphate 5-phosphatase 2 [K15909; EC 3.1.3.86]
  IRS1 (104832290): insulin receptor substrate 1 [K16172]
  SHC2 (104829150): SHC-transforming protein 2 [K17447]
  SHC3 (104832480): SHC-transforming protein 3 [K17448]
  SHC4 (104834500): SHC-transforming protein 4 [K17449]
  TBC1D4 (104836589): TBC1 domain family member 4 [K17902]
  PRKCZ (104837967): protein kinase C zeta type isoform X1 [K18952; EC 2.7.11.13]
  CBLB (104831628): E3 ubiquitin-protein ligase CBL-B [K22517; EC 2.3.2.27]
